L-lysine biosynthesis via DAP pathway in Thermovirga lienii DSM 17291

Class: Amino-acid biosynthesis. Proteins placed by automatic annotation (unreviewed entries).

Sub-pathway: (S)-tetrahydrodipicolinate from L-aspartate
Step 1 of 4: aspartate kinase (EC 2.7.2.4). Genes: Tlie_0591 (G7V8G4)
  L-aspartate + ATP = 4-phospho-L-aspartate + ADP [RHEA:23776]
Step 2 of 4: aspartate-semialdehyde dehydrogenase (EC 1.2.1.11). Genes: asd (Tlie_0592, G7V8G5)
  L-aspartate 4-semialdehyde + phosphate + NADP(+) = 4-phospho-L-aspartate + NADPH + H(+) [RHEA:24284]
Step 3 of 4: 4-hydroxy-tetrahydrodipicolinate synthase (EC 4.3.3.7). Genes: Tlie_1310 (G7V653)
  L-aspartate 4-semialdehyde + pyruvate = (2S,4S)-4-hydroxy-2,3,4,5-tetrahydrodipicolinate + H2O + H(+) [RHEA:34171]

Sub-pathway: DL-2,6-diaminopimelate from LL-2,6-diaminopimelate
Step 1 of 1: diaminopimelate epimerase (EC 5.1.1.7). Genes: dapF (Tlie_1658, G7V849), dapF (Tlie_1659, G7V850)
  (2S,6S)-2,6-diaminopimelate = meso-2,6-diaminopimelate [RHEA:15393]
